A KEGG organism pathway
Organism: Aliarcobacter thereius (Prokaryotes > Bacteria > Campylobacterota > Aliarcobacter)
Projected from a reference pathway through KEGG orthologs, so not all of it need apply to this organism.

[Reactions]
L-Glutamate <=> Ammonia + 2-Oxoglutarate. L-Glutamate + NADP+ + H2O <=> 2-Oxoglutarate + Ammonia + NADPH + H+ (R00248, EC 1.4.1.4). Catalysed by glutamate dehydrogenase (NADP+): gdhA (ATH_1690).
L-Glutamate => L-Glutamine. ATP + L-Glutamate + Ammonia <=> ADP + Orthophosphate + L-Glutamine (R00253, EC 6.3.1.2). Catalysed by glutamine synthetase: glnA (ATH_0496).
L-Glutamine => Ammonia + L-Glutamate. L-Glutamine + H2O <=> L-Glutamate + Ammonia (R00256, EC 3.5.1.2, 6.3.5.5). Catalysed by carbamoyl-phosphate synthase large subunit: carB (ATH_1263); carbamoyl-phosphate synthase small subunit: carA (ATH_0115); phosphoribosylformylglycinamidine synthase subunit PurQ / glutaminase: purQ (ATH_1787).
L-Glutamine => Carbamoyl phosphate. 2 ATP + L-Glutamine + HCO3- + H2O <=> 2 ADP + Orthophosphate + L-Glutamate + Carbamoyl phosphate (R00575, EC 6.3.5.5). Catalysed by carbamoyl-phosphate synthase large subunit: carB; carbamoyl-phosphate synthase small subunit: carA.
L-Glutamine => D-Glucosamine 6-phosphate. L-Glutamine + D-Fructose 6-phosphate <=> L-Glutamate + D-Glucosamine 6-phosphate (R00768, EC 2.6.1.16). Catalysed by glutamine---fructose-6-phosphate transaminase (isomerizing): glmS (ATH_0429).
L-Glutamine => 5-Phosphoribosylamine. 5-Phosphoribosylamine + Diphosphate + L-Glutamate <=> L-Glutamine + 5-Phospho-alpha-D-ribose 1-diphosphate + H2O (R01072, EC 2.4.2.14). Catalysed by amidophosphoribosyltransferase: purF (ATH_1763).
L-Aspartate <=> Oxaloacetate. L-Aspartate + 2-Oxoglutarate <=> Oxaloacetate + L-Glutamate (R00355, EC 2.6.1.1). Catalysed by aspartate aminotransferase: aspB (ATH_0806).
L-Aspartate => Oxaloacetate. L-Aspartate + H2O + Oxygen <=> Oxaloacetate + Ammonia + Hydrogen peroxide (R00357, EC 1.4.3.16). Catalysed by L-aspartate oxidase: nadB (ATH_0804).
L-Asparagine => L-Aspartate. L-Asparagine + H2O <=> L-Aspartate + Ammonia (R00485, EC 3.5.1.1). Catalysed by L-asparaginase: ATH_1493.
L-Aspartate => Fumarate. L-Aspartate <=> Fumarate + Ammonia (R00490, EC 4.3.1.1). Catalysed by aspartate ammonia-lyase: aspA (ATH_1494).
L-Aspartate <=> L-Asparagine. ATP + L-Aspartate + L-Glutamine + H2O <=> AMP + Diphosphate + L-Asparagine + L-Glutamate (R00578, EC 6.3.5.4). Catalysed by asparagine synthase (glutamine-hydrolysing): asnB (ATH_0041).
L-Aspartate => N6-(1,2-Dicarboxyethyl)-AMP. GTP + IMP + L-Aspartate <=> GDP + Orthophosphate + N6-(1,2-Dicarboxyethyl)-AMP (R01135, EC 6.3.4.4). Catalysed by adenylosuccinate synthase: purA (ATH_0113).
N6-(1,2-Dicarboxyethyl)-AMP => Fumarate. N6-(1,2-Dicarboxyethyl)-AMP <=> Fumarate + AMP (R01083, EC 4.3.2.2). Catalysed by adenylosuccinate lyase: purB (ATH_0026).
L-Aspartate => N-Carbamoyl-L-aspartate. Carbamoyl phosphate + L-Aspartate <=> Orthophosphate + N-Carbamoyl-L-aspartate (R01397, EC 2.1.3.2). Catalysed by aspartate carbamoyltransferase catalytic subunit: pyrB (ATH_1680).
L-Aspartate => N-(L-Arginino)succinate. ATP + L-Citrulline + L-Aspartate <=> AMP + Diphosphate + N-(L-Arginino)succinate (R01954, EC 6.3.4.5). Catalysed by argininosuccinate synthase: argG (ATH_1115).
N-(L-Arginino)succinate => Fumarate. N-(L-Arginino)succinate <=> Fumarate + L-Arginine (R01086, EC 4.3.2.1). Catalysed by argininosuccinate lyase: argH (ATH_0723).

The pathway described above: Alanine, aspartate and glutamate metabolism - Aliarcobacter thereius
KEGG pathway athr00250
Class: Metabolism > Amino acid metabolism
